Carbohydrate-active enzymes of one genome, by CAZy family (locus or protein name [GenBank protein]).
Glycoside Hydrolases (GH) in 29 proteins; GlycosylTransferases (GT) in 44 proteins; Carbohydrate Esterases (CE) in 4 proteins; Carbohydrate-Binding Modules (CBM) in 7 proteins

GH3 (2): G5B88_09780 (NagZ) [UMU21450.1]; G5B88_24290 (BglX) [UMU24039.1]
GH13 (2): G5B88_11760 (TreS) [UMU24218.1]; G5B88_12640 (TreY) [UMU21953.1]
GH15 (1): G5B88_00975 [UMU19837.1]
GH23 (3): G5B88_09240 [UMU21350.1]; G5B88_21725 [UMU23569.1]; G5B88_18105 [UMU22932.1]
GH23+CBM50 (1): G5B88_17285 [UMU22790.1]
GH31 (1): G5B88_20825 [UMU23407.1]
GH42 (1): G5B88_01355 [UMU19907.1]
GH73 (1): G5B88_10320 (FlgJ) [UMU21536.1]
GH77 (1): G5B88_12645 (MalQ) [UMU21954.1]
GH102 (1): G5B88_19675 [UMU23213.1]
GH103 (1): G5B88_04980 (MltB) [UMU20562.1]
GH104 (1): G5B88_04570 [UMU20489.1]
GH166+CE21 (1): G5B88_21535 [UMU24380.1]
GH186 (3): G5B88_17430 [UMU22814.1]; G5B88_24295 [UMU24413.1]; G5B88_19910 [UMU24347.1]
GHnc (3): G5B88_04110 [UMU20404.1]; G5B88_13175 (MltG) [UMU22048.1]; G5B88_23695 [UMU23928.1]
GHnc+GH13 (1): G5B88_11755 (fragment) [UMU24217.1]
GT2 (6): G5B88_18750 [UMU23049.1]; G5B88_10085 [UMU21496.1]; G5B88_17425 (MdoH) [UMU22813.1]; G5B88_10530 [UMU21576.1]; G5B88_10120 [UMU21502.1]; G5B88_10150 [UMU21508.1]
GT4 (11): G5B88_22430 [UMU23701.1]; G5B88_21385 (fragment) [UMU24376.1]; G5B88_21510 [UMU23531.1]; G5B88_06335 [UMU20811.1]; G5B88_22440 [UMU23703.1]; G5B88_13945 [UMU22190.1]; G5B88_21390 [UMU23508.1]; G5B88_16260 (fragment) [UMU22604.1]; G5B88_13940 [UMU22189.1]; G5B88_13930 [UMU22187.1]; G5B88_10065 [UMU21494.1]
GT5 (1): G5B88_12665 (GlgA) [UMU21958.1]
GT8 (2): G5B88_18035 [UMU22919.1]; G5B88_18030 [UMU22918.1]
GT9 (1): G5B88_02360 (WaaC) [UMU20091.1]
GT14 (2): G5B88_10130 [UMU21504.1]; G5B88_10100 [UMU21498.1]
GT19 (1): G5B88_11040 (LpxB) [UMU21672.1]
GT20 (1): G5B88_00980 (OtsA) [UMU19838.1]
GT26 (1): G5B88_10090 [UMU24193.1]
GT28 (1): G5B88_01670 (MurG) [UMU19962.1]
GT30 (1): G5B88_02370 [UMU20093.1]
GT41 (1): G5B88_12755 [UMU21975.1]
GT51 (4): G5B88_14855 (PbpC) [UMU22345.1]; G5B88_07025 [UMU20939.1]; G5B88_01995 (MtgA) [UMU20021.1]; G5B88_21185 [UMU23472.1]
GT83 (1): G5B88_10545 [UMU21579.1]
GT104 (1): G5B88_15500 (EarP) [UMU22466.1]
GT119 (2): G5B88_23690 (RodA) [UMU23927.1]; G5B88_01665 (FtsW) [UMU19961.1]
GT121 (3): G5B88_18015 [UMU24318.1]; G5B88_18040 [UMU22920.1]; G5B88_14015 [UMU22201.1]
GTnc (4): G5B88_13955 [UMU22191.1]; G5B88_22415 [UMU23698.1]; G5B88_21360 [UMU23503.1]; G5B88_13920 [UMU22185.1]
CE4 (1): G5B88_21590 (PuuE) [UMU23542.1]
CE9 (1): G5B88_23100 (NagA) [UMU23821.1]
CE11 (1): G5B88_01705 [UMU19969.1]
CBM48+GH13 (4): G5B88_11765 (GlgB) [UMU21801.1]; G5B88_12655 (GlgX) [UMU21956.1]; G5B88_12650 (TreZ) [UMU21955.1]; G5B88_12660 (GlgB) [UMU21957.1]
CBM50 (2): G5B88_14965 [UMU22367.1]; G5B88_19240 [UMU23135.1]

Name of this entry: Herbaspirillum seropedicae Z69.